Organism: Olea europaea
Source: MapMan bin assignment (PLAZA 5.0)

Genes assigned to this bin (1):
- Oeu007256.2

MapMan bin: Cell cycle organisation > DNA replication > telomere replication > telomerase ribonucleoprotein complex > associated TERT:POT-interacting component ARM
Identifier: 13.2.5.1.3
Parent bin: Cell cycle organisation > DNA replication > telomere replication > telomerase ribonucleoprotein complex
